Entner-Doudoroff pathway in Alkalitalea saponilacus SCBZ-SP2

Genome GCF_002201795.1 (Bacteroidota); 1 of 1 orthologous groups present.

- Eda, 2-keto-3-deoxy-6-phosphogluconate aldolase (COG0800; EC 4.1.2.14): CDL62_RS01220 (WP_079557496.1, 223 aa)
  2-dehydro-3-deoxy-6-phospho-D-gluconate = D-glyceraldehyde 3-phosphate + pyruvate
